Organism: Lonicera japonica
Source: MapMan bin assignment (PLAZA 5.0)

HDA9-PWR complex (3):
Lj4A762T8, Lj1C919T3, Lj2A991G80

SNL-HDA19 complex (12):
Lj9C409T15, Lj7C406G4, Lj8A219G32, Lj9A444G105, Lju41A28G115, Lj6C798G9, Lj4A814G49, Lj3A1046T48, Lj2A182T28, Lj2C616G3, Lj9A574G30, Lj4A44T42

Subgroup 3 (6):
Lj4A814G49, Lj9A444G105, Lj2A978G21, Lj9C409T15, Lj2A991G80, Lj5A128T67

MapMan bin: Chromatin organisation > post-translational histone modification > histone deacetylation > HD1 histone deacetylase family > class-I histone deacetylase activities
Identifier: 12.3.2.1.1
Parent bin: Chromatin organisation > post-translational histone modification > histone deacetylation > HD1 histone deacetylase family
Child terms with annotated genes: Chromatin organisation > post-translational histone modification > histone deacetylation > HD1 histone deacetylase family > class-I histone deacetylase activities > HDA9-PWR deacetylation complex (3); Chromatin organisation > post-translational histone modification > histone deacetylation > HD1 histone deacetylase family > class-I histone deacetylase activities > SNL-HDA19 histone deacetylase complex (12); Chromatin organisation > post-translational histone modification > histone deacetylation > HD1 histone deacetylase family > class-I histone deacetylase activities > histone deacetylase (HDA8) (6)
